# Proteasome - Lutra lutra (Eurasian river otter)
KEGG pathway llv03050
Organism: Lutra lutra (Eurasian river otter) (Eukaryotes > Animals > Mammals > Carnivora)
Projected from a reference pathway through KEGG orthologs, so not all of it need apply to this organism.
Class: Genetic Information Processing > Folding, sorting and degradation

The proteasome is a protein-destroying apparatus involved in many essential cellular functions, such as regulation of cell cycle, cell differentiation, signal transduction pathways, antigen processing for appropriate immune responses, stress signaling, inflammatory responses, and apoptosis. It is capable of degrading a variety of cellular proteins in a rapid and timely fashion and most substrate proteins are modified by ubiquitin before their degradation by the proteasome. The proteasome is a large protein complex consisting of a proteolytic core called the 20S particle and ancillary factors that regulate its activity in various ways. The most common form is the 26S proteasome containing one 20S core particle and two 19S regulatory particles that enable the proteasome to degrade ubiquitinated proteins by an ATP-dependent mechanism. Another form is the immunoproteasome containing two 11S regulatory particles, PA28 alpha and PA28 beta, which are induced by interferon gamma under the conditions of intensified immune response. Other regulatory particles include PA28 gamma and PA200. Although PA28 gamma also belongs to a family of activators of the 20S proteasome, it is localized within the nucleus and forms a homoheptamer. PA28 gamma has been implicated in the regulation of cell cycle progression and apoptosis. PA200 has been identified as a large nuclear protein that stimulates proteasomal hydrolysis of peptides.

Genes:
PSMC3 (125078966): 26S proteasome regulatory subunit T5 [K03065]
PSMA1 (125079111): proteasome subunit alpha type-1 [K02725; EC 3.4.25.1]
PSMD13 (125079296): 26S proteasome regulatory subunit N9 [K03039]
PSMA2 (125080624): proteasome subunit alpha type-2 [K02726; EC 3.4.25.1]
SEM1 (125080895): 26S proteasome complex subunit SEM1 [K10881]
PSMC2 (125081460): 26S proteasome regulatory subunit T1 [K03061]
PSMA8 (125082245): proteasome subunit alpha type-7-like [K02731; EC 3.4.25.1]
PSMD9 (125082300): 26S proteasome regulatory subunit N4 [K06693]
PSMB7 (125083212): proteasome subunit beta type-7 [K02739; EC 3.4.25.1]
125085675: proteasome activator complex subunit 3-like [K06698]
PSMB3 (125086953): proteasome subunit beta type-3 [K02735; EC 3.4.25.1]
PSME3 (125087066): proteasome activator complex subunit 3 isoform X1 [K06698]
PSMD11 (125087268): 26S proteasome regulatory subunit N6 [K03036]
PSMC5 (125087452): 26S proteasome regulatory subunit T6 [K03066]
PSMD3 (125087556): 26S proteasome regulatory subunit N3 [K03033]
PSMD12 (125087622): 26S proteasome regulatory subunit N5 [K03035]
PSMB6 (125088052): proteasome subunit beta type-6 [K02738; EC 3.4.25.1]
PSMB10 (125089100): proteasome subunit beta type-10 isoform X1 [K02733; EC 3.4.25.1]
PSMD8 (125089490): 26S proteasome regulatory subunit N12 [K03031]
PSMD7 (125089556): 26S proteasome regulatory subunit N8 [K03038]
PSMC4 (125089639): 26S proteasome regulatory subunit T3 [K03063]
PSMD1 (125095187): 26S proteasome regulatory subunit N2 [K03032]
PSMD14 (125095471): 26S proteasome regulatory subunit N11 [K03030]
125096092: 26S proteasome regulatory subunit T1 [K03061]
POMP (125096246): proteasome maturation protein [K11599]
PSMB4 (125097141): proteasome subunit beta type-4 isoform X1 [K02736; EC 3.4.25.1]
PSMD4 (125097439): 26S proteasome regulatory subunit N10 [K03029]
PSMA5 (125097859): proteasome subunit alpha type-5 [K02729; EC 3.4.25.1]
PSMB2 (125098622): proteasome subunit beta type-2 [K02734; EC 3.4.25.1]
125099654: 26S proteasome regulatory subunit T4 [K03064]
125100126: LOW QUALITY PROTEIN: proteasome subunit alpha type-1-like [K02725; EC 3.4.25.1]
125100241: 26S proteasome complex subunit SEM1-like [K10881]
PSMD2 (125101380): 26S proteasome regulatory subunit N1 [K03028]
PSMB1 (125103078): proteasome subunit beta type-1 [K02732; EC 3.4.25.1]
PSMB8 (125103274): proteasome subunit beta type-8 isoform X1 [K02740; EC 3.4.25.1]
PSMB9 (125103276): proteasome subunit beta type-9 [K02741; EC 3.4.25.1]
125103789: proteasome subunit alpha type-1-like [K02725; EC 3.4.25.1]
PSMC6 (125103928): 26S proteasome regulatory subunit T4 [K03064]
PSMA3 (125104069): proteasome subunit alpha type-3 [K02727; EC 3.4.25.1]
PSMC1 (125104108): 26S proteasome regulatory subunit T2 [K03062]
PSMA6 (125104146): proteasome subunit alpha type-6 isoform X1 [K02730; EC 3.4.25.1]
PSME1 (125104325): proteasome activator subunit 1 (PA28 alpha) [K06696]
PSME2 (125104328): proteasome activator subunit 2 (PA28 beta) [K06697]
PSMB5 (125105071): proteasome subunit beta type-5 [K02737; EC 3.4.25.1]
125105152: proteasome maturation protein [K11599]
PSMB11 (125105579): proteasome subunit beta type-11-like [K11598; EC 3.4.25.1]
IFNG (125107054): interferon gamma [K04687]
PSME4 (125108286): proteasome activator subunit 4 [K06699]
ADRM1 (125108403): 26S proteasome regulatory subunit N13 [K06691]
PSMA7 (125108598): proteasome subunit alpha type-7 [K02731; EC 3.4.25.1]
PSMF1 (125108861): proteasome inhibitor PI31 subunit isoform X1 [K06700]
125109995: proteasome subunit alpha type-2-like [K02726; EC 3.4.25.1]
PSMD6 (125110307): 26S proteasome regulatory subunit N7 [K03037]

Related pathways:
Ubiquitin mediated proteolysis
